Organism: Colobus angolensis palliatus. Proteins placed by automatic annotation (unreviewed entries).

Sub-pathway: N-formimidoyl-L-glutamate from L-histidine
Step 1 of 3: histidine ammonia-lyase (EC 4.3.1.3). Genes: ENSCANG00000032348.1 (A0A2K5IMU3)
  L-histidine = trans-urocanate + NH4(+) [RHEA:21232]
Step 2 of 3: urocanate hydratase (EC 4.2.1.49). Genes: ENSCANG00000032524.1 (A0A2K5IN78)
  4-imidazolone-5-propanoate = trans-urocanate + H2O [RHEA:13101]
Step 3 of 3: imidazolonepropionase (EC 3.5.2.7). Genes: ENSCANG00000041201.1 (A0A2K5K1U0)
  4-imidazolone-5-propanoate + H2O = N-formimidoyl-L-glutamate [RHEA:23660]

Not placed at a step:
Other members. Genes: ENSCANG00000031771.1 (A0A2K5IJA6)

Pathway: L-histidine degradation into L-glutamate (amino-acid degradation) in Colobus angolensis palliatus.
